Organism: Acer truncatum
Source: MapMan bin assignment (PLAZA 5.0)

Genes assigned to this bin (2):
- Atru.chr1.3950
- Atru.chr8.1574

MapMan bin: RNA biosynthesis > RNA polymerase II-dependent transcription > transcription co-activation > TAF module shared with SAGA/TFIId complexes > component TAF12
Identifier: 15.3.4.1.5
Parent bin: RNA biosynthesis > RNA polymerase II-dependent transcription > transcription co-activation > TAF module shared with SAGA/TFIId complexes
